GMP biosynthesis via salvage pathway in Mesorhizobium hawassense

Class: Purine metabolism. Proteins placed by automatic annotation (unreviewed entries).

Sub-pathway: GMP from guanine
Step 1 of 1: hypoxanthine phosphoribosyltransferase (EC 2.4.2.8); xanthine phosphoribosyltransferase (EC 2.4.2.22). Genes: gpt (DPM33_17185, A0A330HMH7)
  IMP + diphosphate = hypoxanthine + 5-phospho-alpha-D-ribose 1-diphosphate [RHEA:17973]
  GMP + diphosphate = guanine + 5-phospho-alpha-D-ribose 1-diphosphate [RHEA:25424]
  XMP + diphosphate = xanthine + 5-phospho-alpha-D-ribose 1-diphosphate [RHEA:10800]
